Biosynthesis of unsaturated fatty acids - Georgenia yuyongxinii
KEGG pathway gyu01040
Organism: Georgenia yuyongxinii (Prokaryotes > Bacteria > Actinomycetota > Georgenia)
The steps and any description are KEGG's general ones. This genome's genes are matched to them by orthology.
Class: Metabolism > Lipid metabolism

## Reactions
- (6Z,9Z,12Z,15Z,18Z,21Z)-Tetracosahexaenoyl-CoA => (2E,6Z,9Z,12Z,15Z,18Z,21Z)-Tetracosaheptaenoyl-CoA. (6Z,9Z,12Z,15Z,18Z,21Z)-Tetracosahexaenoyl-CoA + Oxygen <=> (2E,6Z,9Z,12Z,15Z,18Z,21Z)-Tetracosaheptaenoyl-CoA + Hydrogen peroxide (R07934, EC 1.3.3.6). Catalysed by acyl-CoA oxidase: FE374_17045.
- (6Z,9Z,12Z,15Z,18Z)-Tetracosapentaenoyl-CoA => (2E,6Z,9Z,12Z,15Z,18Z)-Tetracosahexaenoyl-CoA. (6Z,9Z,12Z,15Z,18Z)-Tetracosapentaenoyl-CoA + Oxygen <=> (2E,6Z,9Z,12Z,15Z,18Z)-Tetracosahexaenoyl-CoA + Hydrogen peroxide (R07950, EC 1.3.3.6). Catalysed by acyl-CoA oxidase: FE374_17045.
- Palmitoyl-CoA => Hexadecanoic acid. Palmitoyl-CoA + H2O <=> CoA + Hexadecanoic acid (R01274, EC 3.1.2.20). Catalysed by acyl-CoA thioesterase II: FE374_05630.
